Cyanoamino acid metabolism in Yersinia aleksiciae
Subsystem of 263819.5 (emmamglass/ProbioticsAndWomensHealth), a genome-scale metabolic model of Yersinia aleksiciae. It holds 5 reactions and 4 genes.
The model file names no subsystems; reactions are grouped by the subsystem or pathway that their identifiers have in BiGG, VMH, KEGG or MetaCyc, so a group may be only a fragment of its pathway.
Identifiers like noa:BKM31_32915 are KEGG genes, often of other species, which seem to stand in for this genome's matching genes.

- H2O + (R)-Prunasin <-> Mandelonitrile + ALPHA-D-GLUCOSE in the cytosol. (R)-Prunasin beta-D-glucohydrolase (EC 3.2.1.118), encoded by noa:BKM31_32915 or now:GBF35_11770.
- (R)-Prunasin + ALPHA-D-GLUCOSE <-> (R)-Amygdalin + H2O in the cytosol. amygdalin beta-glucosidase (EC 3.2.1.117), encoded by noa:BKM31_32915 or now:GBF35_11770.
- L-3-Cyanoalanine + L-Glutamate <-> gamma-Glutamyl-beta-cyanoalanine + H2O in the cytosol. (5-Glutamyl)-peptide:amino-acid 5-glutamyltransferase (EC 2.3.2.2), encoded by yak:ACZ76_13835.
- alpha-Aminopropiononitrile + 2 H2O + H+ <-> NH3 + D-Alanine in the cytosol. alpha-Aminopropiononitrile aminohydrolase (EC 3.5.5.1), encoded by pat:Patl_0189.
- 4-Amino-4-cyanobutanoic acid + 2 H2O <-> NH3 + D-Glutamate in the cytosol. gamma-Amino-gamma-cyanobutanoate aminohydrolase (EC 3.5.5.1), encoded by pat:Patl_0189.